RPL27: predicted functional interactions
Reactome functional interaction network. Organism: Homo sapiens.

RPL27 has a predicted functional interaction (classifier score) with BRIX1 (0.93), COPS5 (0.89), DDX21 (0.88), DRG1 (0.89), EBNA1BP2 (0.93), EIF5A (0.92), EIF6 (0.95), GAR1 (0.94), LYAR (0.88), MRPL22 (0.88), MRTO4 (0.89), NSA2 (0.95), PA2G4 (0.94), PES1 (0.89), RACK1 (0.97), RPL10L (0.99), RPL26L1 (0.99), RPL36AL (0.99), RPL39L (0.95), RPL39P5 (0.89), RPL3L (0.98), RPLP0P6 (0.98), RPS26P11 (0.93), RPS27L (0.94), RPS4Y2 (0.95), RRP1B (0.89), RSL24D1 (0.89), SERBP1 (0.94).